Zfp105
Organism: Mus musculus (translated from human by orthology)
Evidence: text mining, prediction, high-throughput screens or automatic expansion of pathway diagrams; not curated as such by hand
Identifier: D3Z140

Text-mined or predicted regulation:
- Transcription factors without a cited paper, each regulates transcription of Zfp105: Ctcf, Gata2 [PAZAR, DoRothEA confidence D]; Gabpa, Sp2 [ENCODE-proximal]; Setdb1 [ENCODE-proximal, ReMap, DoRothEA confidence D]